A KEGG organism pathway
Organism: Candidatus Methylomirabilis oxygeniifera (Prokaryotes > Bacteria > Bacteria incertae sedis > Methylomirabilis)
Genes are placed on KEGG's reference pathway by orthology. The organism may not use every step.

Reaction sequence 1
Step 1: L-Serine <=> O-Acetyl-L-serine. L-Serine + Acetyl-CoA <=> O-Acetyl-L-serine + CoA (R00586, EC 2.3.1.30). Catalysed by serine O-acetyltransferase: cysE (DAMO_0698).
Step 2: O-Acetyl-L-serine + Hydrogen sulfide => L-Cysteine. O-Acetyl-L-serine + Hydrogen sulfide <=> L-Cysteine + Acetate (R00897, EC 2.5.1.47). Catalysed by cysteine synthase: cysK (DAMO_1023).

Reaction sequence 2 (genes listed for only part of it)
Step 1: L-Methionine => S-Adenosyl-L-methionine. Orthophosphate + Diphosphate + S-Adenosyl-L-methionine <=> ATP + L-Methionine + H2O (R00177, EC 2.5.1.6). Catalysed by S-adenosylmethionine synthetase: metK (DAMO_0276), DAMO_0989, metK (DAMO_1108).
Step 2: S-Adenosyl-L-methionine => S-Adenosylmethioninamine. S-Adenosyl-L-methionine + H+ <=> S-Adenosylmethioninamine + CO2 (R00178, EC 4.1.1.50). Catalysed by S-adenosylmethionine decarboxylase: DAMO_0052.
Step 3: S-Adenosylmethioninamine => 5'-Methylthioadenosine. S-Adenosylmethioninamine + Putrescine <=> 5'-Methylthioadenosine + Spermidine (R01920, EC 2.5.1.16). Catalysed by spermidine synthase: speE (DAMO_0053).
Step 4: 5'-Methylthioadenosine => 5-Methylthio-D-ribose. 5'-Methylthioadenosine + H2O <=> Adenine + 5-Methylthio-D-ribose (R01401, EC 3.2.2.9). Catalysed by adenosylhomocysteine nucleosidase: DAMO_0044.
Step 5: 5-Methylthio-D-ribose => S-Methyl-5-thio-D-ribose 1-phosphate. Reaction R04143. No gene is listed for this step.
Alternative to steps 4-5: 5'-Methylthioadenosine => S-Methyl-5-thio-D-ribose 1-phosphate. 5'-Methylthioadenosine + Orthophosphate <=> Adenine + S-Methyl-5-thio-D-ribose 1-phosphate (R01402, EC 2.4.2.28). Catalysed by 5'-methylthioadenosine phosphorylase: DAMO_1214; purine-nucleoside/S-methyl-5'-thioadenosine phosphorylase / adenosine deaminase: DAMO_3021.
Step 6: S-Methyl-5-thio-D-ribose 1-phosphate <=> S-Methyl-5-thio-D-ribulose 1-phosphate (R04420, EC 5.3.1.23). Catalysed by methylthioribose-1-phosphate isomerase: mtnA (DAMO_2416).
Step 7: S-Methyl-5-thio-D-ribulose 1-phosphate => 2,3-Diketo-5-methylthiopentyl-1-phosphate. S-Methyl-5-thio-D-ribulose 1-phosphate <=> 2,3-Diketo-5-methylthiopentyl-1-phosphate + H2O (R07392, EC 4.2.1.109). Catalysed by methylthioribulose-1-phosphate dehydratase: mtnB (DAMO_2928).
Step 8: 2,3-Diketo-5-methylthiopentyl-1-phosphate <=> 2-Hydroxy-3-keto-5-methylthiopentenyl-1-phosphate (R07393, EC 5.3.2.5). Catalysed by 2,3-diketo-5-methylthiopentyl-1-phosphate enolase: mtnW (DAMO_2930).
Step 9: 2-Hydroxy-3-keto-5-methylthiopentenyl-1-phosphate => 1,2-Dihydroxy-5-(methylthio)pent-1-en-3-one. 2-Hydroxy-3-keto-5-methylthiopentenyl-1-phosphate + H2O <=> 1,2-Dihydroxy-5-(methylthio)pent-1-en-3-one + Orthophosphate (R07394, EC 3.1.3.87). Catalysed by 2-hydroxy-3-keto-5-methylthiopentenyl-1-phosphate phosphatase: DAMO_0467, DAMO_2929.
Step 10: 1,2-Dihydroxy-5-(methylthio)pent-1-en-3-one => 4-Methylthio-2-oxobutanoic acid. 1,2-Dihydroxy-5-(methylthio)pent-1-en-3-one + Oxygen <=> 4-Methylthio-2-oxobutanoic acid + Formate (R07364, EC 1.13.11.54). Catalysed by 1,2-dihydroxy-3-keto-5-methylthiopentene dioxygenase: mtnD (DAMO_2927).
Step 11: 4-Methylthio-2-oxobutanoic acid => L-Methionine. Reaction R07396 or R12507. No gene is listed for this step.

Reaction sequence 3 (genes listed for only part of it)
Step 1: L-Aspartate => 4-Phospho-L-aspartate. ATP + L-Aspartate <=> ADP + 4-Phospho-L-aspartate (R00480, EC 2.7.2.4). Catalysed by aspartate kinase: lysC (DAMO_1197).
Step 2: 4-Phospho-L-aspartate => L-Aspartate 4-semialdehyde. L-Aspartate 4-semialdehyde + Orthophosphate + NADP+ <=> 4-Phospho-L-aspartate + NADPH + H+ (R02291, EC 1.2.1.11). Catalysed by aspartate-semialdehyde dehydrogenase: asd (DAMO_1342).
Step 3: L-Aspartate 4-semialdehyde <=> L-Homoserine. L-Homoserine + NAD+ <=> L-Aspartate 4-semialdehyde + NADH + H+ (R01773, EC 1.1.1.3). Catalysed by homoserine dehydrogenase: hom (DAMO_0587). Alternatively: L-Homoserine + NADP+ <=> L-Aspartate 4-semialdehyde + NADPH + H+ (R01775, EC 1.1.1.3). Catalysed by homoserine dehydrogenase: hom.
Step 4: L-Homoserine <=> O-Succinyl-L-homoserine. Reaction R01777. No gene is listed for this step.
Step 5: O-Succinyl-L-homoserine => L-Cystathionine. Reaction R03260. No gene is listed for this step.
Step 6: From the product of step 3: L-Homoserine => O-Phospho-L-homoserine. ATP + L-Homoserine <=> ADP + O-Phospho-L-homoserine (R01771, EC 2.7.1.39). Catalysed by homoserine kinase: thrB (DAMO_2974).
Step 7: O-Phospho-L-homoserine => L-Cystathionine. Reaction R13363. No gene is listed for this step.
Step 8: L-Cystathionine => L-Homocysteine. Reaction R01286. No gene is listed for this step.
Step 9: L-Homocysteine => L-Methionine. 5-Methyltetrahydrofolate + L-Homocysteine <=> Tetrahydrofolate + L-Methionine (R00946, EC 2.1.1.13). Catalysed by 5-methyltetrahydrofolate--homocysteine methyltransferase: metH (DAMO_1966).

Further reactions
S-Adenosyl-L-homocysteine => S-Ribosyl-L-homocysteine. S-Adenosyl-L-homocysteine + H2O <=> S-Ribosyl-L-homocysteine + Adenine (R00194, EC 3.2.2.9). Catalysed by adenosylhomocysteine nucleosidase: DAMO_0044.
S-Adenosyl-L-homocysteine => L-Homocysteine. S-Adenosyl-L-homocysteine + H2O <=> Adenosine + L-Homocysteine (R00192, EC 3.13.2.1). Catalysed by adenosylhomocysteinase: ahcY (DAMO_0287).
1,2-Dihydroxy-5-(methylthio)pent-1-en-3-one => 3-(Methylthio)propanoate. 1,2-Dihydroxy-5-(methylthio)pent-1-en-3-one + Oxygen <=> 3-(Methylthio)propanoate + Formate + CO (R07363, EC 1.13.11.53). Catalysed by 1,2-dihydroxy-3-keto-5-methylthiopentene dioxygenase: mtnD.
L-Aspartate 4-semialdehyde => L-Homocysteine. Hydrogen sulfide + L-Aspartate 4-semialdehyde + 2 Reduced ferredoxin + 2 H+ <=> L-Homocysteine + H2O + 2 Oxidized ferredoxin (R12505, EC 2.8.1.16). Catalysed by L-aspartate semialdehyde sulfurtransferase ferredoxin: DAMO_1037.
2-Oxobutanoate <=> (S)-2-Aminobutanoate. (S)-2-Aminobutanoate + 2-Oxoglutarate <=> 2-Oxobutanoate + L-Glutamate (R10991, EC 2.6.1.42). Catalysed by branched-chain amino acid aminotransferase: DAMO_2145, ilvE (DAMO_2785).
3-Sulfino-L-alanine => 3-Sulfinylpyruvate. 3-Sulfino-L-alanine + 2-Oxoglutarate <=> 3-Sulfinylpyruvate + L-Glutamate (R02619, EC 2.6.1.1). Catalysed by aspartate aminotransferase: aatA (DAMO_1388).
Mercaptopyruvate => Pyruvate. Mercaptopyruvate + Thioredoxin <=> Hydrogen sulfide + Pyruvate + Thioredoxin disulfide (R03105, EC 2.8.1.2). Catalysed by thiosulfate/3-mercaptopyruvate sulfurtransferase: DAMO_1016.
L-Cysteine <=> Mercaptopyruvate. L-Cysteine + 2-Oxoglutarate <=> Mercaptopyruvate + Glutamate (R00896, EC 2.6.1.1). Catalysed by aspartate aminotransferase: aatA.
L-Cysteate <=> 3-Sulfopyruvate. L-Cysteate + 2-Oxoglutarate <=> 3-Sulfopyruvate + L-Glutamate (R02433, EC 2.6.1.1). Catalysed by aspartate aminotransferase: aatA.
3-Phosphonooxypyruvate <=> 3-Phospho-D-glycerate. 3-Phospho-D-glycerate + NAD+ <=> 3-Phosphonooxypyruvate + NADH + H+ (R01513, EC 1.1.1.95). Catalysed by D-3-phosphoglycerate dehydrogenase / 2-oxoglutarate reductase: serA (DAMO_3100).
O-Phospho-L-serine => L-Cysteine. O-Phospho-L-serine + Hydrogen sulfide <=> L-Cysteine + Orthophosphate (R07274, EC 2.5.1.47). Catalysed by cysteine synthase: cysK.
(2R)-3-Sulfolactate <=> 3-Sulfopyruvate. (2R)-3-Sulfolactate + NAD+ <=> 3-Sulfopyruvate + NADH + H+ (R07136, EC 1.1.1.37). Catalysed by malate dehydrogenase: mdh (DAMO_1996).

Compounds on the reference map, across all species
S-Adenosyl-L-methionine; S-Adenosyl-L-homocysteine; Pyruvate; L-Alanine; L-Aspartate; Glutathione; Sulfate; L-Serine; L-Methionine; Sulfite; L-Cysteine; 2-Oxobutanoate; L-Homocysteine; 5'-Methylthioadenosine; 3-Phospho-D-glycerate; L-Homoserine; Hydrogen sulfide; Methanethiol; L-Aspartate 4-semialdehyde; L-Cystine; L-Cysteate; 3-Sulfino-L-alanine; D-Cysteine; Mercaptopyruvate; O-Acetyl-L-serine; O-Phospho-L-serine; O-Acetyl-L-homoserine; O-Succinyl-L-homoserine; S-Adenosylmethioninamine; 4-Methylthio-2-oxobutanoic acid; 1-Aminocyclopropane-1-carboxylate; L-Homocystine; Thiocysteine; Dehydroalanine; L-Cystathionine; (S)-2-Aminobutanoate; L-Methionine S-oxide; 4-Phospho-L-aspartate; 5-Methylthio-D-ribose; N-Formylmethionine; 3-Phosphonooxypyruvate; S-Inosyl-L-homocysteine; S-Ribosyl-L-homocysteine; S-Methyl-5-thio-D-ribose 1-phosphate; S-Methyl-5-thio-D-ribulose 1-phosphate; Nicotianamine; Aminoacyl-L-methionine; S-Glutathionyl-L-cysteine; 3-Sulfinylpyruvate; 3-Sulfopyruvate; 3-Mercaptolactate; S-Sulfo-L-cysteine; Ethylene; 3-(Methylthio)propanoate; Sulfur dioxide; 1-Deoxy-D-xylulose 5-phosphate; HSO3-; (S)-3-Sulfolactate; (2R)-3-Sulfolactate; 1,2-Dihydroxy-5-(methylthio)pent-1-en-3-one; 2,3-Diketo-5-methylthiopentyl-1-phosphate; 2-Hydroxy-3-keto-5-methylthiopentenyl-1-phosphate; N-Acyl-L-homoserine lactone; 5'-S-Methyl-5'-thioinosine; gamma-L-Glutamyl-L-2-aminobutyrate; Ophthalmate; S-Methyl-1-thio-D-xylulose 5-phosphate

This pathway is Cysteine and methionine metabolism - Candidatus Methylomirabilis oxygeniifera.
KEGG pathway mox00270
Class: Metabolism > Amino acid metabolism

Cysteine and methionine are sulfur-containing amino acids. Cysteine is synthesized from serine through different pathways in different organism groups. In bacteria and plants, cysteine is converted from serine (via acetylserine) by transfer of hydrogen sulfide. In animals, methionine-derived homocysteine is used as sulfur source and its condensation product with serine (cystathionine) is converted to cysteine. Cysteine is metabolized to pyruvate in multiple routes. Methionine is an essential amino acid, which animals cannot synthesize. In bacteria and plants, methionine is synthesized from aspartate. S-Adenosylmethionine (SAM), synthesized from methionine and ATP, is a methyl group donor in many important transfer reactions including DNA methylation for regulation of gene expression. SAM may also be used to regenerate methionine in the methionine salvage pathway.

Modules complete in this genome
Cysteine biosynthesis, serine => cysteine (M00021)

Related pathways
Glycolysis / Gluconeogenesis; Alanine, aspartate and glutamate metabolism; Glycine, serine and threonine metabolism; Valine, leucine and isoleucine biosynthesis; Glutathione metabolism; Pyruvate metabolism; Propanoate metabolism; Pantothenate and CoA biosynthesis; Terpenoid backbone biosynthesis; Sulfur metabolism
